Organism: Glycine soja

Inferred computationally, by protein orthology, from the curated rice pathway; names of forms and residue numbers follow that pathway's proteins.

Steps (the source gives no order; links and order are inferred where one step's product is used by another):

Step 1: NPR1/NH1 activated by SA and Cu2+
Cu2+ + ST + LOC114367308 → activated NPR1/NH1
Compartment: cytosol
Where:
  ST = salicylate
  activated NPR1/NH1 = complex of Cu2+, ST, LOC114367308
Next: step 2

Step 2: Nuclear uptake of activated NPR1/NH1
activated NPR1/NH1 [cytosol] → activated NPR1/NH1 [nucleoplasm]
Next: step 3

Step 3: TGA2/4 like binds activated NPR1/NH1
activated NPR1/NH1 + TGA2/4 like → TGA/activated NPR1
Compartment: nucleoplasm
Where:
  TGA2/4 like = any of Homologues of OS03G0318600, Homologues of OS01G0859500
  Homologues of OS03G0318600 = any of LOC114400049, LOC114406637, LOC114387320, LOC114375754, LOC114406642, LOC114403579
  Homologues of OS01G0859500 = any of LOC114378078, LOC114380536, LOC114373694, LOC114377574
  TGA/activated NPR1 = complex of activated NPR1/NH1, TGA2/4 like
Next: step 4

Step 4: SSN2 binds TGA/activated NPR1
Homologues of SSN2 (Os07g0593200) + TGA/activated NPR1 → TGA/NPR1/SSN2 complex
Compartment: nucleoplasm
Where:
  Homologues of SSN2 (Os07g0593200) = any of LOC114409332, LOC114417461
  TGA/NPR1/SSN2 complex = complex of TGA/activated NPR1, Homologues of SSN2 (Os07g0593200)

Step 5: Formation of EDS1/PAD4 complex
Homologues of PAD4/EDS1 (OS11G0195500) + Homologues of PAD4/EDS1 (Os09g0392100) → EDS1/PAD4 complex
Compartment: cytosol
Activated by: ST
Where:
  Homologues of PAD4/EDS1 (OS11G0195500) = any of LOC114413244, LOC114415810, LOC114410066, LOC114420927
  Homologues of PAD4/EDS1 (Os09g0392100) = any of LOC114416490, LOC114409780, LOC114416492, LOC114416491
  EDS1/PAD4 complex = complex of Homologues of PAD4/EDS1 (OS11G0195500), Homologues of PAD4/EDS1 (Os09g0392100)
Next: step 6

Step 6: Nuclear uptake of EDs1/PAD4 complex
EDS1/PAD4 complex [cytosol] → EDS1/PAD4 complex [nucleoplasm]
Next: step 7

Step 7: Transcription of ICS1(Os09g0361500)
Outputs: Homologues of ICS1(Os09g0361500)
Compartment: nucleoplasm
Activated by: activated CaM/CBP60g/SARD1 complex | EDS1/PAD4 complex | CPK5/Ca2+/WRKY complex
Inhibitors (-): activated CaM/CBP60a complex
Where:
  Homologues of ICS1(Os09g0361500) = any of LOC114415052, LOC114406210
  activated CaM/CBP60g/SARD1 complex = complex of Homologues of Os02g0177800, Homologues of OS01G0134700, CaM/Ca2+
  Homologues of Os02g0177800 = any of LOC114393297, LOC114419489, LOC114382250, LOC114388005, LOC114421310
  Homologues of OS01G0134700 = any of LOC114413649, LOC114425202, LOC114418623, LOC114421209
  CaM/Ca2+ = complex of Ca2+, Ghost homologue of CaM
  activated CaM/CBP60a complex = complex of Homologues of Os03g0436300, CaM/Ca2+
  Homologues of Os03g0436300 = any of LOC114411932, LOC114393067
  CPK5/Ca2+/WRKY complex = complex of CPK5/Ca2+ complex, Homologues of Os06g0649000
  CPK5/Ca2+ complex = complex of Homologues of OS02G0685900, Ca2+
  Homologues of OS02G0685900 = any of LOC114384815, LOC114404099
  Homologues of Os06g0649000 = any of LOC114384227, LOC114418053, LOC114422495, LOC114373729, LOC114388658, LOC114392768, LOC114408908, LOC114414919

Step 8: Transcription of WRKY 13
Outputs: Homologues of OsWRKY13
Compartment: nucleoplasm
Where:
  Homologues of OsWRKY13 = any of LOC114379712, LOC114373536
Next: step 9

Step 9: Transcription of WRKY42
Outputs: Homologues of WRKY42
Compartment: nucleoplasm
Inhibitors (-): Homologues of OsWRKY13
Where:
  Homologues of WRKY42 = any of LOC114393945, LOC114404581

Step 10: Cu2+ Salicylic acid activate NPR3/NPR4
Homologues of OsNH3/OsNH2/NPR3/NPR4 Like (OS01G0767900) + Cu2+ + ST → activated NPR3/NPR4
Compartment: cytosol
Where:
  Homologues of OsNH3/OsNH2/NPR3/NPR4 Like (OS01G0767900) = any of LOC114384993, LOC114367151, LOC114401604, LOC114386381
  activated NPR3/NPR4 = complex of Cu2+, ST, Homologues of OsNH3/OsNH2/NPR3/NPR4 Like (OS01G0767900)
Next: step 11

Step 11: Proteasomal degradation of OsNH1/NPR1 like
Inputs: LOC114367308
Compartment: cytosol
Activated by: activated NPR3/NPR4

Step 12: SA binds and activates OsMPK6
ST + Homologues of MPK6(Os10g0533600) → activated MPK6
Compartment: cytosol
Where:
  Homologues of MPK6(Os10g0533600) = any of LOC114421042, LOC114425071, LOC114413406
  activated MPK6 = complex of ST, Homologues of MPK6(Os10g0533600)

Step 13: Homologous recombination DNA repair (BRCA2A like)
LOC114380889 + DNA breakage → Homologous recombination/ DNA repair
Compartment: nucleoplasm

Step 14: Homologous recombiantion DNA repair (RAD51)
Homologues of RAD51 (Os12g0497300) + DNA breakage → Homologous recombination/ DNA repair
Compartment: nucleoplasm
Activated by: salicylate
Where:
  Homologues of RAD51 (Os12g0497300) = any of LOC114392697, LOC114381329

Members (58): LOC114367151, LOC114367308, LOC114373536, LOC114373694, LOC114373729, LOC114375754, LOC114377574, LOC114378078, LOC114379712, LOC114380536, LOC114380889, LOC114381329, LOC114382250, LOC114384227, LOC114384815, LOC114384993, LOC114386381, LOC114387320, LOC114388005, LOC114388658, LOC114392697, LOC114392768, LOC114393067, LOC114393297, LOC114393945, LOC114400049, LOC114401604, LOC114403579, LOC114404099, LOC114404581, LOC114406210, LOC114406637, LOC114406642, LOC114408908, LOC114409332, LOC114409780, LOC114410066, LOC114411932, LOC114413244, LOC114413406, LOC114413649, LOC114414919, LOC114415052, LOC114415810, LOC114416490, LOC114416491, LOC114416492, LOC114417461, LOC114418053, LOC114418623, LOC114419489, LOC114420927, LOC114421042, LOC114421209, LOC114421310, LOC114422495, LOC114425071, LOC114425202

Pathway: Salicylic acid signaling
Plant Reactome R-GSO-6788019

Part of: Hormone signaling, transport, and metabolism